A KEGG organism pathway
Organism: Dryobates pubescens (Downy woodpecker) (Eukaryotes > Animals > Birds > other Telluraves)
Derived from the reference map by orthology, which does not show that the pathway is active here.

## Interactions and regulation (reference wiring, genes placed by orthology)
* L-Leucine inhibits SESN2.
* SESN2 inhibits MIOS group (MIOS, SEH1L, WDR24, WDR59, SEC13).
* MIOS group inhibits DEPDC5/NPRL2/NPRL3.
* DEPDC5/NPRL2/NPRL3 inhibits 104297819 [RRAGA_B].
* 104297819 [RRAGA_B] binds RRAGD/RRAGC.
* L-Arginine inhibits CASTOR1.
* CASTOR1 inhibits MIOS group.
* CASTOR1 binds CASTOR2.
* AMP activates PRKAA1/PRKAA2.
* PRKAA1/PRKAA2 activates the complex of TSC1/TSC2 + TBC1D7 by phosphorylation.
* PRKAA1/PRKAA2 inhibits MTOR by phosphorylation.
* The complex of TSC1/TSC2 + TBC1D7 inhibits RHEB.
* RHEB activates MTOR.
* MTOR binds MLST8, TELO2 and RPTOR.
* MTOR activates CLIP1, GRB10, LPIN2/LPIN3/LPIN1 and RPS6KB1/RPS6KB2 by phosphorylation.
* MTOR inhibits ULK1/ULK2 and EIF4EBP1 by phosphorylation.
* EIF4EBP1 inhibits EIF4E/EIF4E2/EIF4E1B.
* RPS6KB1/RPS6KB2 activates RPS6 by phosphorylation.
* The complex of STK11 + STRADA/STRADB + CAB39/CAB39L activates PRKAA1/PRKAA2 by phosphorylation.
* SLC38A9 activates LAMTOR2/LAMTOR3/LAMTOR5.
* LAMTOR2/LAMTOR3/LAMTOR5 activates the complex of 104297819 [RRAGA_B] + RRAGD/RRAGC.
* The complex of 104297819 [RRAGA_B] + RRAGD/RRAGC activates MTOR.
* ATP6V1A group (ATP6V1A, ATP6V1B2, ATP6V1B1, ATP6V1C1, ATP6V1C2, ATP6V1D, ATP6V1E1, ATP6V1F, ATP6V1G3, ATP6V1G1, ATP6V1H, 104296801 [ATPeV1A]) activates LAMTOR2/LAMTOR3/LAMTOR5.
* FNIP1/FNIP2 binds FLCN.
* The complex of FLCN + FNIP1/FNIP2 activates the complex of 104297819 [RRAGA_B] + RRAGD/RRAGC.
* SKP2 inhibits 104297819 [RRAGA_B] by ubiquitination.
* RNF152 inhibits 104297819 [RRAGA_B] by ubiquitination.
* WNT2B group (WNT2B, WNT2, WNT3A, WNT3, WNT4, WNT5A, WNT5B, WNT6, WNT7B, WNT7A, WNT8B, WNT8A, WNT9A, WNT10A, WNT11, WNT16, 104297008 [WNT11]) activates the complex of FZD7 group (FZD7, FZD1, FZD2, FZD3, FZD4, FZD5, FZD6, FZD9, FZD10) + LRP6/LRP5.
* The complex of FZD7 group + LRP6/LRP5 activates DVL3/DVL1.
* DVL3/DVL1 inhibits GSK3B.
* GSK3B activates the complex of TSC1/TSC2 + TBC1D7 by phosphorylation.
* FZD7 group binds LRP6/LRP5.
* TNFRSF1A activates IKBKB.
* IKBKB inhibits the complex of TSC1/TSC2 + TBC1D7 by phosphorylation.
* DDIT4 activates the complex of TSC1/TSC2 + TBC1D7.
* DEPTOR/104298919 [DEPTOR] inhibits MTOR.
* PTEN inhibits Phosphatidylinositol-3,4,5-trisphosphate by phosphorylation.
* Phosphatidylinositol-3,4,5-trisphosphate activates PDPK1.
* PDPK1 activates AKT1/104304791 [AKT] by phosphorylation.
* AKT1/104304791 [AKT] activates CHUK.
* AKT1/104304791 [AKT] inhibits the complex of TSC1/TSC2 + TBC1D7 by phosphorylation.
* CHUK activates MTOR by phosphorylation.
* MTOR binds RICTOR.
* MTOR activates RHOA, PRKCA/PRKCB and SGK1 by phosphorylation.
* RICTOR binds MAPKAP1.
* IGF1/INS activates IGF1R/INSR.
* IGF1R/INSR activates GRB2 and IRS1.
* GRB2 activates SOS2/SOS1.
* SOS2/SOS1 activates KRAS/NRAS/104305653 [HRAS].
* KRAS/NRAS/104305653 [HRAS] activates BRAF/RAF1.
* BRAF/RAF1 activates MAP2K1/MAP2K2 by phosphorylation.
* MAP2K1/MAP2K2 activates MAPK1 by phosphorylation.
* MAPK1 activates RPS6KA6 group (RPS6KA6, RPS6KA3, RPS6KA2, RPS6KA1) by phosphorylation.
* MAPK1 inhibits the complex of TSC1/TSC2 + TBC1D7 by phosphorylation.
* RPS6KA6 group inhibits the complex of TSC1/TSC2 + TBC1D7 by phosphorylation.
* IRS1 activates PIK3CA group (PIK3CA, PIK3CB, PIK3CD, PIK3R2, PIK3R3, PIK3R1) by phosphorylation.
* PIK3CA group activates Phosphatidylinositol-3,4,5-trisphosphate.
* PIK3CA group activates MTOR by phosphorylation.
* GRB10 inhibits IGF1R/INSR.
* RPS6KB1/RPS6KB2 inhibits IRS1 by phosphorylation.

## Genes
* SLC7A5 (104303784): large neutral amino acids transporter small subunit 1 [K13780]
* SLC38A9 (104296757): putative sodium-coupled neutral amino acid transporter 9 [K14995]
* 104296801: V-type proton ATPase catalytic subunit A-like [K02145; EC 7.1.2.2]
* ATP6V1A (104302909): V-type proton ATPase catalytic subunit A [K02145; EC 7.1.2.2]
* ATP6V1B2 (104306033): V-type proton ATPase subunit B, brain isoform [K02147]
* ATP6V1B1 (104308695): V-type proton ATPase subunit B, kidney isoform [K02147]
* ATP6V1C1 (104298141): V-type proton ATPase subunit C 1 [K02148]
* ATP6V1C2 (104299654): V-type proton ATPase subunit C 2 [K02148]
* ATP6V1D (104297283): V-type proton ATPase subunit D [K02149]
* ATP6V1E1 (104304690): V-type proton ATPase subunit E 1 isoform X1 [K02150]
* ATP6V1F (104300046): V-type proton ATPase subunit F [K02151]
* ATP6V1G3 (104303675): V-type proton ATPase subunit G 3 [K02152]
* ATP6V1G1 (104306149): V-type proton ATPase subunit G 1 [K02152]
* ATP6V1H (104303098): V-type proton ATPase subunit H [K02144]
* LAMTOR2 (104310222): ragulator complex protein LAMTOR2 [K20398]
* LAMTOR3 (104305249): ragulator complex protein LAMTOR3 [K04370]
* LAMTOR5 (104296231): ragulator complex protein LAMTOR5 [K16344]
* FLCN (104296895): folliculin [K09594]
* FNIP1 (104297027): folliculin-interacting protein 1 [K20400]
* FNIP2 (104303881): folliculin-interacting protein 2 [K20401]
* 104297819: ras-related GTP-binding protein A [K16185]
* RRAGD (104297621): ras-related GTP-binding protein D [K16186]
* RRAGC (104309301): ras-related GTP-binding protein C [K16186]
* SESN2 (104304222): sestrin-2 [K20394]
* CASTOR1 (104309022): GATS-like protein 3 [K23080]
* CASTOR2 (104300227): GATS-like protein 2 [K23081]
* MIOS (104303165): WD repeat-containing protein mio [K20407]
* SEH1L (104308721): nucleoporin SEH1 [K14299]
* WDR24 (104297188): WD repeat-containing protein 24-like [K20408]
* WDR59 (104305076): WD repeat-containing protein 59 [K20409]
* SEC13 (104303439): protein SEC13 homolog [K14004]
* DEPDC5 (104309632): DEP domain-containing protein 5 isoform X1 [K20404]
* NPRL2 (104300394): nitrogen permease regulator 2-like protein [K20405]
* NPRL3 (104302539): nitrogen permease regulator 3-like protein [K20406]
* SKP2 (104303135): S-phase kinase-associated protein 2 [K03875]
* RNF152 (104300523): E3 ubiquitin-protein ligase RNF152 [K15705; EC 2.3.2.27]
* RPTOR (104297869): regulatory-associated protein of mTOR [K07204]
* MTOR (104305848): serine/threonine-protein kinase mTOR [K07203; EC 2.7.11.1]
* 104298919: DEP domain-containing mTOR-interacting protein-like [K20402]
* DEPTOR (104304976): DEP domain-containing mTOR-interacting protein [K20402]
* MLST8 (104296658): target of rapamycin complex subunit LST8 isoform X1 [K08266]
* TELO2 (104300286): telomere length regulation protein TEL2 homolog [K11137]
* CLIP1 (104308407): CAP-Gly domain-containing linker protein 1 isoform X1 [K10421]
* GRB10 (104305681): growth factor receptor-bound protein 10 [K20064]
* LPIN2 (104299251): LOW QUALITY PROTEIN: phosphatidate phosphatase LPIN2 [K15728; EC 3.1.3.4]
* LPIN3 (104307578): phosphatidate phosphatase LPIN3 [K15728; EC 3.1.3.4]
* LPIN1 (104308295): phosphatidate phosphatase LPIN1 isoform X1 [K15728; EC 3.1.3.4]
* ULK1 (104309668): serine/threonine-protein kinase ULK1 [K21357; EC 2.7.11.1]
* ULK2 (104302722): serine/threonine-protein kinase ULK2 [K08269; EC 2.7.11.1]
* EIF4EBP1 (104301288): eukaryotic translation initiation factor 4E-binding protein 1 [K07205]
* EIF4E (104301106): eukaryotic translation initiation factor 4E [K03259]
* EIF4E2 (104303015): eukaryotic translation initiation factor 4E type 2 [K03259]
* EIF4E1B (104303990): eukaryotic translation initiation factor 4E type 1B [K03259]
* RPS6KB1 (104302256): ribosomal protein S6 kinase beta-1 isoform X1 [K04688; EC 2.7.11.1]
* RPS6KB2 (104304467): ribosomal protein S6 kinase beta-2 [K04688; EC 2.7.11.1]
* RPS6 (104305727): 40S ribosomal protein S6 [K02991]
* STRADA (104309222): STE20-related kinase adapter protein alpha isoform X1 [K08271]
* STRADB (104296651): STE20-related kinase adapter protein beta [K17532]
* STK11 (104300169): serine/threonine-protein kinase STK11 [K07298; EC 2.7.11.1]
* CAB39 (104304084): calcium-binding protein 39 [K08272]
* CAB39L (104306131): calcium-binding protein 39-like [K08272]
* PRKAA1 (104299683): 5'-AMP-activated protein kinase catalytic subunit alpha-1 [K07198; EC 2.7.11.31]
* PRKAA2 (104301768): 5'-AMP-activated protein kinase catalytic subunit alpha-2 [K07198; EC 2.7.11.31]
* TSC1 (104296397): hamartin isoform X1 [K07206]
* TSC2 (104296683): LOW QUALITY PROTEIN: tuberin [K07207]
* TBC1D7 (104298052): TBC1 domain family member 7 isoform X1 [K20396]
* RHEB (104297849): GTP-binding protein Rheb [K07208]
* DDIT4 (104298573): DNA damage-inducible transcript 4 protein [K08270]
* WNT2B (104296531): protein Wnt-2b [K00182]
* WNT2 (104309181): protein Wnt-2 isoform X1 [K00182]
* WNT3A (104298102): protein Wnt-3a [K00312]
* WNT3 (104308065): proto-oncogene Wnt-3-like [K00312]
* WNT4 (104305503): protein Wnt-4 [K00408]
* WNT5A (104308796): protein Wnt-5a [K00444]
* WNT5B (104310218): protein Wnt-5b [K00444]
* WNT6 (104309743): protein Wnt-6 [K00445]
* WNT7B (104297312): protein Wnt-7b [K00572]
* WNT7A (104309532): protein Wnt-7a [K00572]
* WNT8B (104297697): protein Wnt-8b [K00714]
* WNT8A (104310301): protein Wnt-8a [K00714]
* WNT9A (104298103): protein Wnt-9a [K01064]
* WNT10A (104309805): protein Wnt-10a [K01357]
* 104297008: protein Wnt-11b-like [K01384]
* WNT11 (104299258): protein Wnt-11 [K01384]
* WNT16 (104303124): protein Wnt-16 [K01558]
* FZD7 (104296665): frizzled-7 [K02432]
* FZD1 (104304070): frizzled-1 [K02432]
* FZD2 (104297610): frizzled-2 [K02235]
* FZD3 (104306732): frizzled-3 [K02329]
* FZD4 (104301164): frizzled-4 [K02354]
* FZD5 (104298948): frizzled-5 [K02375]
* FZD6 (104298164): frizzled-6 [K02376]
* FZD9 (104302885): frizzled-9 [K02842]
* FZD10 (104309676): frizzled-10 [K02842]
* LRP6 (104304510): low-density lipoprotein receptor-related protein 6 [K03068]
* LRP5 (104305322): low-density lipoprotein receptor-related protein 5 [K03068]
* DVL3 (104302967): segment polarity protein dishevelled homolog DVL-3 [K02353]
* DVL1 (104305945): segment polarity protein dishevelled homolog DVL-1 [K02353]
* GSK3B (104305652): glycogen synthase kinase-3 beta isoform X1 [K03083; EC 2.7.11.26]
* TNFRSF1A (104305665): tumor necrosis factor receptor superfamily member 1A [K03158]
* IKBKB (104301261): inhibitor of nuclear factor kappa-B kinase subunit beta [K07209; EC 2.7.11.10]
* INS (104305807): insulin [K04526]
* IGF1 (104296561): insulin-like growth factor I [K05459]
* INSR (104300798): LOW QUALITY PROTEIN: insulin receptor [K04527; EC 2.7.10.1]
* IGF1R (104298885): insulin-like growth factor 1 receptor isoform X1 [K05087; EC 2.7.10.1]
* GRB2 (104297925): growth factor receptor-bound protein 2 isoform X1 [K04364]
* SOS2 (104299371): son of sevenless homolog 2 [K03099]
* SOS1 (104301333): son of sevenless homolog 1 [K03099]
* 104305653: GTPase HRas-like [K02833]
* KRAS (104305177): GTPase KRas [K07827]
* NRAS (104296307): GTPase NRas [K07828]
* BRAF (104302506): serine/threonine-protein kinase B-raf isoform X1 [K04365; EC 2.7.11.1]
* RAF1 (104301896): RAF proto-oncogene serine/threonine-protein kinase isoform X1 [K04366; EC 2.7.11.1]
* MAP2K1 (104303271): dual specificity mitogen-activated protein kinase kinase 1 [K04368; EC 2.7.12.2]
* MAP2K2 (104303243): dual specificity mitogen-activated protein kinase kinase 2 [K04369; EC 2.7.12.2]
* MAPK1 (104309647): mitogen-activated protein kinase 1 [K04371; EC 2.7.11.24]
* RPS6KA6 (104297002): ribosomal protein S6 kinase alpha-6 [K04373; EC 2.7.11.1]
* RPS6KA3 (104300481): ribosomal protein S6 kinase alpha-3 [K04373; EC 2.7.11.1]
* RPS6KA2 (104305495): ribosomal protein S6 kinase alpha-2 [K04373; EC 2.7.11.1]
* RPS6KA1 (104307507): ribosomal protein S6 kinase alpha-1 [K04373; EC 2.7.11.1]
* IRS1 (104296507): insulin receptor substrate 1 [K16172]
* PIK3R2 (104300791): phosphatidylinositol 3-kinase regulatory subunit beta [K02649]
* PIK3R3 (104301577): phosphatidylinositol 3-kinase regulatory subunit gamma isoform X1 [K02649]
* PIK3R1 (104306691): phosphatidylinositol 3-kinase regulatory subunit alpha isoform X1 [K02649]
* PIK3CA (104302996): phosphatidylinositol 4,5-bisphosphate 3-kinase catalytic subunit alpha isoform [K00922; EC 2.7.1.153]
* PIK3CB (104304088): phosphatidylinositol 4,5-bisphosphate 3-kinase catalytic subunit beta isoform [K00922; EC 2.7.1.153]
* PIK3CD (104305860): phosphatidylinositol 4,5-bisphosphate 3-kinase catalytic subunit delta isoform [K00922; EC 2.7.1.153]
* PTEN (104302457): phosphatidylinositol 3,4,5-trisphosphate 3-phosphatase and dual-specificity protein phosphatase PTEN [K01110; EC 3.1.3.16, 3.1.3.48, 3.1.3.67]
* PDPK1 (104298820): 3-phosphoinositide-dependent protein kinase 1 [K06276; EC 2.7.11.1]
* AKT1 (104304037): RAC-alpha serine/threonine-protein kinase isoform X1 [K04456; EC 2.7.11.1]
* 104304791: RAC-gamma serine/threonine-protein kinase [K04456; EC 2.7.11.1]
* CHUK (104302590): inhibitor of nuclear factor kappa-B kinase subunit alpha [K04467; EC 2.7.11.10]
* MAPKAP1 (104306512): target of rapamycin complex 2 subunit MAPKAP1 isoform X1 [K20410]
* RICTOR (104299326): rapamycin-insensitive companion of mTOR [K08267]
* RHOA (104306656): transforming protein RhoA [K04513]
* PRKCA (104302207): protein kinase C alpha type [K02677; EC 2.7.11.13]
* PRKCB (104300281): LOW QUALITY PROTEIN: protein kinase C beta type [K19662; EC 2.7.11.13]
* SGK1 (104306970): serine/threonine-protein kinase Sgk1 isoform X1 [K13302; EC 2.7.11.1]

This pathway is mTOR signaling pathway - Dryobates pubescens (Downy woodpecker).
KEGG pathway dpub04150
Class: Environmental Information Processing > Signal transduction
